L-histidine degradation into L-glutamate in Furnarius figulus

Class: Amino-acid degradation. Proteins placed by automatic annotation (unreviewed entries).

Sub-pathway: N-formimidoyl-L-glutamate from L-histidine
Step 3 of 3: imidazolonepropionase (EC 3.5.2.7). Genes: Amdhd1 (FURFIG_R01277, A0A7K5B4A8)
  4-imidazolone-5-propanoate + H2O = N-formimidoyl-L-glutamate [RHEA:23660]

Not placed at a step:
Other members. Genes: Ftcd (FURFIG_R08896, A0A7K5BGG4)
